Organism: Vibrio nereis. Proteins placed by automatic annotation (unreviewed entries).

Sub-pathway: 2-hydroxy-3-oxobutyl phosphate from D-ribulose 5-phosphate
Step 1 of 1: 3,4-dihydroxy-2-butanone-4-phosphate synthase (EC 4.1.99.12). Genes: ribB (AKJ17_15700, A0A0M0HKB6), ribB (AKJ17_11540, A0A0M0HM87)
  D-ribulose 5-phosphate = (2S)-2-hydroxy-3-oxobutyl phosphate + formate + H(+) [RHEA:18457]

Sub-pathway: 5-amino-6-(D-ribitylamino)uracil from GTP
Step 1 of 4: GTP cyclohydrolase II (EC 3.5.4.25). Genes: ribA (AKJ17_09440, A0A0M0HND2)
  GTP + 4 H2O = 2,5-diamino-6-hydroxy-4-(5-phosphoribosylamino)-pyrimidine + formate + 2 phosphate + 3 H(+) [RHEA:23704]
Step 2 of 4: diaminohydroxyphosphoribosylaminopyrimidine deaminase (EC 3.5.4.26); 5-amino-6-(5-phosphoribosylamino)uracil reductase (EC 1.1.1.193). Genes: ribD (AKJ17_15690, A0A0M0HL60)
  2,5-diamino-6-hydroxy-4-(5-phosphoribosylamino)-pyrimidine + H2O + H(+) = 5-amino-6-(5-phospho-D-ribosylamino)uracil + NH4(+) [RHEA:21868]
  5-amino-6-(5-phospho-D-ribitylamino)uracil + NADP(+) = 5-amino-6-(5-phospho-D-ribosylamino)uracil + NADPH + H(+) [RHEA:17845]

Sub-pathway: riboflavin from 2-hydroxy-3-oxobutyl phosphate and 5-amino-6-(D-ribitylamino)uracil
Step 1 of 2: 6,7-dimethyl-8-ribityllumazine synthase (EC 2.5.1.78). Genes: ribH (AKJ17_15705, A0A0M0HKM7)
  (2S)-2-hydroxy-3-oxobutyl phosphate + 5-amino-6-(D-ribitylamino)uracil = 6,7-dimethyl-8-(1-D-ribityl)lumazine + phosphate + 2 H2O + H(+) [RHEA:26152]

Pathway: riboflavin biosynthesis (cofactor biosynthesis) in Vibrio nereis.
